MapMan bin: Protein biosynthesis > aminoacyl-tRNA synthetase activities > alanine-tRNA ligase
Species: Arabidopsis thaliana
Database: MapMan bin assignment (MapMan store resource 532)
Identifier: 17.2.1
Parent bin: Protein biosynthesis > aminoacyl-tRNA synthetase activities

Genes assigned to this bin (2):
- ALATS (Alanyl-tRNA synthetase)
- EMB1030 (Alanyl-tRNA synthetase, class IIc)
